Organism: Haloechinothrix alba. Proteins placed by automatic annotation (unreviewed entries).

Sub-pathway: menaquinol from 1,4-dihydroxy-2-naphthoate
Step 1 of 2: 1,4-dihydroxy-2-naphthoate polyprenyltransferase (EC 2.5.1.74). Genes: menA (SAMN06265360_11519, A0A238YGA6)
  an all-trans-polyprenyl diphosphate + 1,4-dihydroxy-2-naphthoate + H(+) = a 2-demethylmenaquinol + CO2 + diphosphate [RHEA:26478]
Step 2 of 2: demethylmenaquinone methyltransferase (EC 2.1.1.163). Genes: menG (SAMN06265360_11526, A0A238YF91)
  a 2-demethylmenaquinol + S-adenosyl-L-methionine = a menaquinol + S-adenosyl-L-homocysteine + H(+) [RHEA:42640]

Not placed at a step:
Member: o-succinylbenzoate synthase (EC 4.2.1.113). Genes: menC (SAMN06265360_12048, A0A238ZA71)
  (1R,6R)-6-hydroxy-2-succinyl-cyclohexa-2,4-diene-1-carboxylate = 2-succinylbenzoate + H2O [RHEA:10196]
Member: 2-succinyl-5-enolpyruvyl-6-hydroxy-3-cyclohexene-1-carboxylic-acid synthase (EC 2.2.1.9). Genes: menD (SAMN06265360_11524, A0A238YHJ6)
  isochorismate + 2-oxoglutarate + H(+) = 5-enolpyruvoyl-6-hydroxy-2-succinyl-cyclohex-3-ene-1-carboxylate + CO2 [RHEA:25593]
Member: 1,4-dihydroxy-2-naphthoyl-CoA synthase (EC 4.1.3.36). Genes: menB (SAMN06265360_11523, A0A238YGA8)
  2-succinylbenzoyl-CoA + H(+) = 1,4-dihydroxy-2-naphthoyl-CoA + H2O [RHEA:26562]

Pathway: menaquinone biosynthesis (quinol/quinone metabolism) in Haloechinothrix alba.
